F2RL2
Organism: Sus scrofa

Ligands in cell-cell communication lists:
1. F2 (Prothrombin): listed by ConnectomeDB2025; inferred from the human pair; PMID 12732212